Folate biosynthesis - Streptomyces reticuli
KEGG pathway srw00790
Organism: Streptomyces reticuli (Prokaryotes > Bacteria > Actinomycetota > Streptomyces)
Derived from the reference map by orthology, which does not show that the pathway is active here.
Class: Metabolism > Metabolism of cofactors and vitamins

## Tetrahydrofolate biosynthesis, GTP => THF (module M00126, partly present)
1) GTP => Formamidopyrimidine nucleoside triphosphate. GTP + H2O <=> Formamidopyrimidine nucleoside triphosphate (R00428, EC 3.5.4.16). Catalysed by GTP cyclohydrolase IA: folE (TUE45_04908).
2) Formamidopyrimidine nucleoside triphosphate => 2,5-Diaminopyrimidine nucleoside triphosphate. Formamidopyrimidine nucleoside triphosphate + H2O <=> 2,5-Diaminopyrimidine nucleoside triphosphate + Formate (R05046, EC 3.5.4.16). Catalysed by GTP cyclohydrolase IA: folE.
3) 2,5-Diaminopyrimidine nucleoside triphosphate <=> 2,5-Diamino-6-(5'-triphosphoryl-3',4'-trihydroxy-2'-oxopentyl)-amino-4-oxopyrimidine (R05048, EC 3.5.4.16). Catalysed by GTP cyclohydrolase IA: folE.
4) 2,5-Diamino-6-(5'-triphosphoryl-3',4'-trihydroxy-2'-oxopentyl)-amino-4-oxopyrimidine => 7,8-Dihydroneopterin 3'-triphosphate. 7,8-Dihydroneopterin 3'-triphosphate + H2O <=> 2,5-Diamino-6-(5'-triphosphoryl-3',4'-trihydroxy-2'-oxopentyl)-amino-4-oxopyrimidine (R04639, EC 3.5.4.16). Catalysed by GTP cyclohydrolase IA: folE.
5) 7,8-Dihydroneopterin 3'-triphosphate => Dihydroneopterin phosphate. Reaction R04638. No gene is listed for this step.
6) Dihydroneopterin phosphate => 7,8-Dihydroneopterin. Reaction R04621. No gene is listed for this step.
* Alternative to steps 5-6: 7,8-Dihydroneopterin 3'-triphosphate => 7,8-Dihydroneopterin. 7,8-Dihydroneopterin 3'-triphosphate + 3 H2O <=> 7,8-Dihydroneopterin + 3 Orthophosphate (R04620, EC 3.1.3.1). Catalysed by alkaline phosphatase D: phoD_1 (TUE45_01662), pld (TUE45_02594), phoD_2 (TUE45_03198).
7) 7,8-Dihydroneopterin => 6-(Hydroxymethyl)-7,8-dihydropterin. 7,8-Dihydroneopterin <=> Glycolaldehyde + 6-(Hydroxymethyl)-7,8-dihydropterin (R03504, EC 4.1.2.25). Catalysed by 7,8-dihydroneopterin aldolase/epimerase/oxygenase: folB (TUE45_04911).
8) 6-(Hydroxymethyl)-7,8-dihydropterin => 6-Hydroxymethyl-7,8-dihydropterin diphosphate. ATP + 6-(Hydroxymethyl)-7,8-dihydropterin <=> AMP + 6-Hydroxymethyl-7,8-dihydropterin diphosphate (R03503, EC 2.7.6.3). Catalysed by 2-amino-4-hydroxy-6-hydroxymethyldihydropteridine diphosphokinase: folK (TUE45_04910).
9) From the product of step 7: 6-(Hydroxymethyl)-7,8-dihydropterin => Dihydropteroate. 6-(Hydroxymethyl)-7,8-dihydropterin + 4-Aminobenzoate <=> Dihydropteroate + H2O (R03066, EC 2.5.1.15). Catalysed by dihydropteroate synthase: folP1 (TUE45_04913), folP2 (TUE45_05632).
10) From the product of step 8: 6-Hydroxymethyl-7,8-dihydropterin diphosphate => Dihydropteroate. 6-Hydroxymethyl-7,8-dihydropterin diphosphate + 4-Aminobenzoate <=> Diphosphate + Dihydropteroate (R03067, EC 2.5.1.15). Catalysed by dihydropteroate synthase: folP1, folP2.
11) Dihydropteroate => Dihydrofolate. ATP + Dihydropteroate + L-Glutamate <=> ADP + Orthophosphate + Dihydrofolate (R02237, EC 6.3.2.12, 6.3.2.17). Catalysed by dihydrofolate synthase / folylpolyglutamate synthase: fgs (TUE45_03218).
12) Dihydrofolate <=> Tetrahydrofolate. Reaction R00936 or R00939. No gene is listed for this step.

## Molybdenum cofactor biosynthesis, GTP => molybdenum cofactor (module M00880, partly present)
1) GTP => (8S)-3',8-Cyclo-7,8-dihydroguanosine 5'-triphosphate. GTP + S-Adenosyl-L-methionine + Reduced acceptor <=> (8S)-3',8-Cyclo-7,8-dihydroguanosine 5'-triphosphate + 5'-Deoxyadenosine + L-Methionine + Acceptor (R09394, EC 4.1.99.22). Catalysed by GTP 3',8-cyclase: moaA (TUE45_02296).
2) (8S)-3',8-Cyclo-7,8-dihydroguanosine 5'-triphosphate => Precursor Z. (8S)-3',8-Cyclo-7,8-dihydroguanosine 5'-triphosphate + H2O <=> Precursor Z + Diphosphate (R11372, EC 4.6.1.17). Catalysed by cyclic pyranopterin monophosphate synthase: moaC2 (TUE45_04473).
3) Precursor Z => Molybdopterin. Precursor Z + 2 Thiocarboxy-[sulfur-carrier protein] <=> Molybdopterin + 2 Sulfur-carrier protein (R09395, EC 2.8.1.12). Catalysed by molybdopterin synthase catalytic subunit: moaE1 (TUE45_05715).
4) Molybdopterin => Adenylated molybdopterin. Reaction R09726. No gene is listed for this step.
5) Adenylated molybdopterin => Molybdoenzyme molybdenum cofactor. Adenylated molybdopterin + Molybdate <=> Molybdoenzyme molybdenum cofactor + AMP + H2O (R09735, EC 2.10.1.1). Catalysed by molybdopterin molybdotransferase: moeA_1 (TUE45_03891), moeA_2 (TUE45_04472).

## Further reactions
* GTP => 2,5-Diamino-6-(5-phospho-D-ribosylamino)pyrimidin-4(3H)-one. GTP + 4 H2O <=> Formate + 2,5-Diamino-6-(5-phospho-D-ribosylamino)pyrimidin-4(3H)-one + 2 Orthophosphate (R00425, EC 3.5.4.25). Catalysed by GTP cyclohydrolase II: ribA (TUE45_03626), ribBA_2 (TUE45_07191); 3,4-dihydroxy 2-butanone 4-phosphate synthase / GTP cyclohydrolase II: ribBA_1 (TUE45_01858).
* 7,8-Dihydroneopterin => 7,8-Dihydroxanthopterin. 7,8-Dihydroneopterin + Oxygen <=> 7,8-Dihydroxanthopterin + Formate + Glycolaldehyde (R11037, EC 1.13.11.81). Catalysed by 7,8-dihydroneopterin aldolase/epimerase/oxygenase: folB.
* 7,8-Dihydroneopterin <=> 7,8-Dihydromonapterin (R11073, EC 5.1.99.8). Catalysed by 7,8-dihydroneopterin aldolase/epimerase/oxygenase: folB.
* Tetrahydrofolate <=> THF-L-glutamate. ATP + Tetrahydrofolate + L-Glutamate <=> ADP + Orthophosphate + THF-L-glutamate (R00942, EC 6.3.2.17). Catalysed by dihydrofolate synthase / folylpolyglutamate synthase: fgs.
* Tetrahydrobiopterin => 4a-Hydroxytetrahydrobiopterin. L-Phenylalanine + Tetrahydrobiopterin + Oxygen <=> L-Tyrosine + 4a-Hydroxytetrahydrobiopterin (R07211, EC 1.14.16.1). Catalysed by phenylalanine-4-hydroxylase: phhA (TUE45_01125).
* 4a-Hydroxytetrahydrobiopterin => Dihydrobiopterin. 4a-Hydroxytetrahydrobiopterin <=> Dihydrobiopterin + H2O (R04734, EC 4.2.1.96). Catalysed by 4a-hydroxytetrahydrobiopterin dehydratase: TUE45_07134.
* Chorismate => 4-Amino-4-deoxychorismate. Chorismate + L-Glutamine <=> 4-Amino-4-deoxychorismate + L-Glutamate (R01716, EC 2.6.1.85). Catalysed by para-aminobenzoate synthetase component II: trpG (TUE45_03860); para-aminobenzoate synthetase component I: pabB (TUE45_01960).
* THF-polyglutamate <=> THF-polyglutamate. ATP + THF-polyglutamate(n) + L-Glutamate <=> ADP + Orthophosphate + THF-polyglutamate(n+1) (R04241, EC 6.3.2.17). Catalysed by dihydrofolate synthase / folylpolyglutamate synthase: fgs.
